EMBL GEMs Nitrolancea hollandica Lb: Transport
Organism: Nitrolancea hollandica Lb
41 reactions and 22 genes.
The model file names no subsystems; reactions are grouped by the subsystem or pathway that their identifiers have in BiGG, VMH, KEGG or MetaCyc, so a group may be only a fragment of its pathway.

1. L-arabinose transport via ABC system, EC 3.6.3.17
   ATP [cytosol] + H2O [cytosol] + L-Arabinose [extracellular space] => ADP [cytosol] + L-Arabinose [cytosol] + H+ [cytosol] + Phosphate [cytosol]
   Genes: WP_083856729.1

2. L-arabinose transport via proton symport
   L-Arabinose [extracellular space] + H+ [extracellular space] <=> L-Arabinose [cytosol] + H+ [cytosol]

3. R R  butanediol transport
   R R 2 3 Butanediol [cytosol] <=> R R 2 3 Butanediol [extracellular space]

4. Calcium efflux  via ABC system, EC 3.6.3, 3.6.3.8
   ATP [cytosol] + Calcium [cytosol] + H2O [cytosol] => ADP [cytosol] + H+ [cytosol] + Phosphate [cytosol] + Calcium [extracellular space]
   Genes: WP_008479082.1

5. Calcium transport inout via proton antiporter
   Calcium [cytosol] + H+ [extracellular space] <=> H+ [cytosol] + Calcium [extracellular space]
   Genes: WP_008482006.1

6. CMP transport inout via proton symport
   CMP [extracellular space] + H+ [extracellular space] <=> CMP [cytosol] + H+ [cytosol]

7. Cobalt (Co+2) transport via diffusion (extracellular to cytoplasm)
   Co2+ [cytosol] <=> Co2+ [extracellular space]
   Genes: WP_008474830.1

8. Copper export via ATPase, EC 3.6.3.4
   ATP [cytosol] + Cu2+ [cytosol] + H2O [cytosol] => ADP [cytosol] + H+ [cytosol] + Phosphate [cytosol] + Cu2+ [extracellular space]
   Genes: WP_008476574.1 or WP_008480995.1 or WP_040666095.1

9. Cys Gly transport in via symport
   Cys-Gly [extracellular space] + H+ [extracellular space] => Cys-Gly [cytosol] + H+ [cytosol]

10. Diacetyl transport out via proton antiport
   H+ [extracellular space] + Diacetyl [cytosol] => H+ [cytosol] + Diacetyl [extracellular space]

11. Dodecanoate transport via proton symport
   Dodecanoate (n-C12:0) [periplasm] + H+ [periplasm] => Dodecanoate (n-C12:0) [cytosol] + H+ [cytosol]

12. Iron (II) transport via ABC system
   ATP [cytosol] + H2O [cytosol] + Fe2+ [extracellular space] => ADP [cytosol] + Fe2+ [cytosol] + H+ [cytosol] + Phosphate [cytosol]
   Genes: WP_008476519.1

13. Iron  III  dicitrate transport via ABC system
   ATP [cytosol] + H2O [cytosol] + 2 Citrate [extracellular space] + Fe3+ [extracellular space] => ADP [cytosol] + 2 Citrate [cytosol] + Fe3+ [cytosol] + H+ [cytosol] + Phosphate [cytosol]
   Genes: WP_008479015.1 and WP_008479016.1 and WP_008479018.1

14. Formate transport in via proton symport
   Formate [extracellular space] + H+ [extracellular space] => Formate [cytosol] + H+ [cytosol]
   Genes: WP_008479570.1

15. D galactose transport in via proton symport
   D-Galactose [extracellular space] + H+ [extracellular space] => D-Galactose [cytosol] + H+ [cytosol]

16. Galactitol transport via PEP:Pyr PTS
   Phosphoenolpyruvate [cytosol] + Galactitol [extracellular space] => Galactitol 1-phosphate [cytosol] + Pyruvate [cytosol]

17. D-glucuronate transport via proton symport, reversible
   D-Glucuronate [extracellular space] + H+ [extracellular space] <=> D-Glucuronate [cytosol] + H+ [cytosol]

18. Hexadecanoate transport via proton symport
   H+ [periplasm] + Hexadecanoate (n-C16:0) [periplasm] => H+ [cytosol] + Hexadecanoate (n-C16:0) [cytosol]

19. Indoleacetaldehyde transport  extracellular
   Indole 3 acetaldehyde [cytosol] <=> Indole 3 acetaldehyde [extracellular space]

20. Inosine transport in via proton symport
   H+ [extracellular space] + Inosine [extracellular space] => H+ [cytosol] + Inosine [cytosol]

21. Inositol transport in via proton symport
   H+ [extracellular space] + Myo-Inositol [extracellular space] <=> H+ [cytosol] + Myo-Inositol [cytosol]

22. Namalate symporter
   L-Malate [extracellular space] + Sodium [extracellular space] => L-Malate [cytosol] + Sodium [cytosol]

23. Maltose transport via ABC system, EC 3.6.3.19
   ATP [cytosol] + H2O [cytosol] + Maltose [extracellular space] => ADP [cytosol] + H+ [cytosol] + Maltose [cytosol] + Phosphate [cytosol]

24. MAN1P transport inout via proton symport
   H+ [extracellular space] + D-Mannose 1-phosphate [extracellular space] <=> H+ [cytosol] + D-Mannose 1-phosphate [cytosol]

25. Magnesium transport in/out via permease (no H+)
   Magnesium [extracellular space] => Magnesium [cytosol]
   Genes: WP_008474830.1 or WP_008480810.1 or WP_040667941.1

26. Manganese transport in via proton symport
   H+ [extracellular space] + Mn2+ [extracellular space] => H+ [cytosol] + Mn2+ [cytosol]
   Genes: WP_008479369.1 or WP_040668756.1 or WP_051006767.1

27. Nickel transport via ABC system, EC 3.6.3.24
   ATP [cytosol] + H2O [cytosol] + Nickel [extracellular space] => ADP [cytosol] + H+ [cytosol] + Nickel [cytosol] + Phosphate [cytosol]
   Genes: WP_083856686.1

28. Nitrite transport out via proton antiport
   Nitrite [cytosol] + H+ [extracellular space] => H+ [cytosol] + Nitrite [extracellular space]
   Genes: WP_008479954.1

29. Nitrate transport in via proton symport
   H+ [extracellular space] + Nitrate [extracellular space] => H+ [cytosol] + Nitrate [cytosol]
   Genes: WP_008479954.1

30. Nitrate transport in via nitrite antiport
   Nitrite [cytosol] + Nitrate [extracellular space] => Nitrate [cytosol] + Nitrite [extracellular space]
   Genes: WP_008479954.1

31. Octadecanoate transport via proton symport
   H+ [periplasm] + Octadecanoate (n-C18:0) [periplasm] => H+ [cytosol] + Octadecanoate (n-C18:0) [cytosol]

32. Octadecenoate transport via proton symport
   H+ [periplasm] + Octadecenoate (n-C18:1) [periplasm] => H+ [cytosol] + Octadecenoate (n-C18:1) [cytosol]

33. Oxalate transport in via proton symport
   H+ [extracellular space] + Oxalate [extracellular space] => H+ [cytosol] + Oxalate [cytosol]

34. Phosphate transport via ABC system, EC 3.6.3.27
   ATP [cytosol] + H2O [cytosol] + Phosphate [extracellular space] => ADP [cytosol] + H+ [cytosol] + 2 Phosphate [cytosol]
   Genes: WP_083856580.1

35. Sulfate transport in via proton symport
   H+ [extracellular space] + Sulfate [extracellular space] => H+ [cytosol] + Sulfate [cytosol]
   Genes: WP_008478770.1

36. Sulfur diffusion
   Sulfur [extracellular space] <=> Sulfur [cytosol]
   Genes: none (spontaneous)

37. Trehalose  transport via ABC system
   ATP [cytosol] + H2O [cytosol] + Trehalose [extracellular space] => ADP [cytosol] + H+ [cytosol] + Phosphate [cytosol] + Trehalose [cytosol]

38. Tetradecanoate transport via proton symport
   H+ [periplasm] + Tetradecanoate (n-C14:0) [periplasm] => H+ [cytosol] + Tetradecanoate (n-C14:0) [cytosol]

39. Urate permease
   H+ [extracellular space] + Urate [extracellular space] <=> H+ [cytosol] + Urate [cytosol]

40. Citrate transport in via Zn complex
   Citrate [extracellular space] + H+ [extracellular space] + Zinc [extracellular space] => Citrate [cytosol] + H+ [cytosol] + Zinc [cytosol]

41. Zinc transport out via antiport
   Zinc [cytosol] + H+ [extracellular space] + Potassium [extracellular space] => H+ [cytosol] + Potassium [cytosol] + Zinc [extracellular space]
   Genes: WP_040667878.1